(3R)-linalool biosynthesis

Organism: Synechococcus elongatus PCC 7942
Source: SynelCyc 26.5
This pathway was predicted computationally in this organism.

Steps:
1. dimethylallyl diphosphate + isopentenyl diphosphate => diphosphate + geranyl diphosphate (EC 2.5.1.1; GPPSYN-RXN)
   enzyme: geranyl diphosphate synthase, encoded by crtE (SYNPCC7942_0776); evidence: computational
2. geranyl diphosphate + H2O => (3R)-linalool + diphosphate (EC 4.2.3.26; 4.2.3.26-RXN)
   no enzyme is linked to this step in the database

Genes (1): crtE

Identifier: PWY-7709
Synonyms: (R)-linalool biosynthesis
Pathway class: Linalool Biosynthesis
Evidence: computational
